Organism: Anaplasma centrale str. Israel. Proteins placed by automatic annotation (unreviewed entries).

Other members. Genes: acpP (ACIS_00958, D1ASK4)

Pathway: KDO(2)-lipid A biosynthesis (glycolipid biosynthesis) in Anaplasma centrale str. Israel.
